Organism: Marchantia polymorpha
Source: MapMan bin assignment (MapMan store resource 538)

Genes assigned to this bin (1):
- mapoly0020s0158

MapMan bin: Protein biosynthesis > ribosome biogenesis > large ribosomal subunit (LSU) > LSU proteome > component uL16
Identifier: 17.1.2.1.17
Parent bin: Protein biosynthesis > ribosome biogenesis > large ribosomal subunit (LSU) > LSU proteome
